Carbohydrates and related molecules in Sphingopyxis terrae NBRC 15098 203 1
Subsystem of EMBL GEMs Sphingopyxis terrae NBRC 15098 203 1, a genome-scale metabolic model of Sphingopyxis terrae NBRC 15098 203 1. It holds 8 reactions and 4 genes.
The model file names no subsystems; reactions are grouped by the subsystem or pathway that their identifiers have in BiGG, VMH, KEGG or MetaCyc, so a group may be only a fragment of its pathway.

1. Aldehyde dehydrogenase  propanal  NAD
   H2O + NAD+ + Propanal → 2 H+ + NADH + Propionate (n-C3:0)  (cytosol)
   Genes: WP_062900803.1

2. Beta glucosidase  cellobiose, EC 3.2.1.21, 3.2.1.74
   H2O + Cellobiose → 2 D-Glucose  (extracellular space)
   Genes: WP_062900786.1

3. Beta glucosidase  methyl alpha D glucoside, EC 3.2.1.21
   H2O + Alpha Methyl D glucoside → D-Glucose + Methanol  (extracellular space)
   Genes: WP_062900786.1

4. Beta glucosidase, EC 3.2.1.21
   H2O + Beta Methylglucoside → D-Glucose + Methanol  (extracellular space)
   Genes: WP_062900786.1

5. Glyoxalate carboligase, EC 4.1.1.47
   2 Glyoxylate + H+ → CO2 + 2 Hydroxy 3 oxopropanoate  (cytosol)

6. 2 hydroxy 3 oxopropionate reductase  NAD, EC 1.1.1, 1.1.1.60
   (R)-Glycerate + NAD+ ⇌ H+ + NADH + 2 Hydroxy 3 oxopropanoate  (cytosol)
   Genes: WP_062900889.1

7. Maltodextrin glucosidase  dextrin
   2 H2O + Dextrin → 2 D-Glucose  (cytosol)
   Genes: WP_062900906.1

8. B phosphoglucomutase, EC 5.4.2.6
   Beta D glucose 6 phosphate ⇌ Beta D Glucose 1 phosphate  (cytosol)